A KEGG organism pathway
Organism: Moritella marina (Prokaryotes > Bacteria > other Gammaproteobacteria > Moritella)
The steps and any description are KEGG's general ones. This genome's genes are matched to them by orthology.
Only part of this genome's gene assignments is listed here.

## Reaction sequence 1 (genes listed for only part of it)
1. Sulfur-carrier protein => Adenylyl-[sulfur-carrier protein]. Reaction R07459.
2. Adenylyl-[sulfur-carrier protein] => Thiocarboxy-[sulfur-carrier protein]. [Enzyme]-S-sulfanylcysteine + Adenylyl-[sulfur-carrier protein] + Reduced acceptor <=> AMP + Thiocarboxy-[sulfur-carrier protein] + [Enzyme]-cysteine + Acceptor (R07461, EC 2.8.1.4). Catalysed by tRNA uracil 4-sulfurtransferase: thiI (FR932_14630).
3. New starting compound: L-Tyrosine => Iminoglycine. L-Tyrosine + S-Adenosyl-L-methionine + Reduced acceptor <=> Iminoglycine + 4-Cresol + 5'-Deoxyadenosine + L-Methionine + Acceptor (R10246, EC 4.1.99.19). Catalysed by 2-iminoacetate synthase: thiH (FR932_16520).
4. 1-Deoxy-D-xylulose 5-phosphate + Iminoglycine + Thiocarboxy-[sulfur-carrier protein] => 2-[(2R,5Z)-2-Carboxy-4-methylthiazol-5(2H)-ylidene]ethyl phosphate. 1-Deoxy-D-xylulose 5-phosphate + Iminoglycine + Thiocarboxy-[sulfur-carrier protein] <=> 2-[(2R,5Z)-2-Carboxy-4-methylthiazol-5(2H)-ylidene]ethyl phosphate + Sulfur-carrier protein + 2 H2O (R10247, EC 2.8.1.10). Catalysed by thiazole synthase: FR932_16525.
5. 2-[(2R,5Z)-2-Carboxy-4-methylthiazol-5(2H)-ylidene]ethyl phosphate => 2-(2-Carboxy-4-methylthiazol-5-yl)ethyl phosphate. Reaction R09977.
6. New starting compound: Aminoimidazole ribotide => 4-Amino-2-methyl-5-(phosphooxymethyl)pyrimidine. Aminoimidazole ribotide + S-Adenosyl-L-methionine <=> 4-Amino-2-methyl-5-(phosphooxymethyl)pyrimidine + 5'-Deoxyadenosine + L-Methionine + Formate + CO (R03472, EC 4.1.99.17). Catalysed by phosphomethylpyrimidine synthase: thiC (FR932_16545).
7. 4-Amino-2-methyl-5-(phosphooxymethyl)pyrimidine => 4-Amino-5-hydroxymethyl-2-methylpyrimidine diphosphate. ATP + 4-Amino-2-methyl-5-(phosphooxymethyl)pyrimidine <=> ADP + 4-Amino-5-hydroxymethyl-2-methylpyrimidine diphosphate (R04509, EC 2.7.4.7). Catalysed by hydroxymethylpyrimidine/phosphomethylpyrimidine kinase: thiD (FR932_04735); hydroxymethylpyrimidine kinase / phosphomethylpyrimidine kinase / thiamine-phosphate diphosphorylase: thiE (FR932_16540).
8. 4-Amino-5-hydroxymethyl-2-methylpyrimidine diphosphate + 2-(2-Carboxy-4-methylthiazol-5-yl)ethyl phosphate => Thiamin monophosphate. 4-Amino-5-hydroxymethyl-2-methylpyrimidine diphosphate + 2-(2-Carboxy-4-methylthiazol-5-yl)ethyl phosphate <=> Thiamin monophosphate + Diphosphate + CO2 (R10712, EC 2.5.1.3). Catalysed by hydroxymethylpyrimidine kinase / phosphomethylpyrimidine kinase / thiamine-phosphate diphosphorylase: thiE.
9. Thiamin monophosphate => Thiamin diphosphate. ATP + Thiamin monophosphate <=> ADP + Thiamin diphosphate (R00617, EC 2.7.4.16). Catalysed by thiamine-monophosphate kinase: thiL (FR932_00145).

## Reaction sequence 2 (genes listed for only part of it)
1. 5-(2-Hydroxyethyl)-4-methylthiazole => 4-Methyl-5-(2-phosphooxyethyl)thiazole. Reaction R04448.
2. New starting compound: 4-Amino-5-hydroxymethyl-2-methylpyrimidine => 4-Amino-2-methyl-5-(phosphooxymethyl)pyrimidine. ATP + 4-Amino-5-hydroxymethyl-2-methylpyrimidine <=> ADP + 4-Amino-2-methyl-5-(phosphooxymethyl)pyrimidine (R03471, EC 2.7.1.49). Catalysed by hydroxymethylpyrimidine/phosphomethylpyrimidine kinase: thiD; hydroxymethylpyrimidine kinase / phosphomethylpyrimidine kinase / thiamine-phosphate diphosphorylase: thiE.
3. 4-Amino-2-methyl-5-(phosphooxymethyl)pyrimidine => 4-Amino-5-hydroxymethyl-2-methylpyrimidine diphosphate. Reaction R04509 (thiD, thiE), as in step 7 of reaction sequence 1.
4. 4-Amino-5-hydroxymethyl-2-methylpyrimidine diphosphate + 4-Methyl-5-(2-phosphooxyethyl)thiazole => Thiamin monophosphate. 4-Amino-5-hydroxymethyl-2-methylpyrimidine diphosphate + 4-Methyl-5-(2-phosphooxyethyl)thiazole <=> Diphosphate + Thiamin monophosphate (R03223, EC 2.5.1.3). Catalysed by hydroxymethylpyrimidine kinase / phosphomethylpyrimidine kinase / thiamine-phosphate diphosphorylase: thiE.

## Further reactions
Thiamin monophosphate => Thiamine. Thiamin monophosphate + H2O <=> Thiamine + Orthophosphate (R02135, EC 3.1.3.100). Catalysed by ribosome biogenesis GTPase / thiamine phosphate phosphatase: rsgA (FR932_15760).
Thiamin diphosphate => Thiamin monophosphate. Thiamin diphosphate + H2O <=> Thiamin monophosphate + Orthophosphate (R00615, EC 3.6.1.-). Catalysed by ribosome biogenesis GTPase / thiamine phosphate phosphatase: rsgA.
Thiamin diphosphate => Thiamin triphosphate. Thiamin diphosphate + ADP <=> Thiamin triphosphate + AMP (R11319, EC 2.7.4.3). Catalysed by adenylate kinase: FR932_04470.
Thiamine => 4-Amino-5-hydroxymethyl-2-methylpyrimidine + 5-(2-Hydroxyethyl)-4-methylthiazole. Thiamine + H2O <=> 4-Amino-5-hydroxymethyl-2-methylpyrimidine + 5-(2-Hydroxyethyl)-4-methylthiazole + H+ (R02133, EC 3.5.99.2). Catalysed by thiaminase (transcriptional activator TenA): tenA (FR932_04715).
Thiamine => Thiamin monophosphate. ATP + Thiamine <=> ADP + Thiamin monophosphate (R02134, EC 2.7.1.89). Catalysed by thiamine kinase: FR932_03315.
4-Amino-5-aminomethyl-2-methylpyrimidine => 4-Amino-5-hydroxymethyl-2-methylpyrimidine. 4-Amino-5-aminomethyl-2-methylpyrimidine + H2O <=> 4-Amino-5-hydroxymethyl-2-methylpyrimidine + Ammonia (R09993, EC 3.5.99.2). Catalysed by thiaminase (transcriptional activator TenA): tenA.
D-Glyceraldehyde 3-phosphate + Pyruvate => 1-Deoxy-D-xylulose 5-phosphate. Pyruvate + D-Glyceraldehyde 3-phosphate <=> 1-Deoxy-D-xylulose 5-phosphate + CO2 (R05636, EC 2.2.1.7). Catalysed by 1-deoxy-D-xylulose-5-phosphate synthase: FR932_00180.
[Enzyme]-cysteine + L-Cysteine => [Enzyme]-S-sulfanylcysteine. [Enzyme]-cysteine + L-Cysteine <=> [Enzyme]-S-sulfanylcysteine + L-Alanine (R07460, EC 2.8.1.7). Catalysed by cysteine desulfurase: FR932_14150.

The pathway described above: Thiamine metabolism - Moritella marina
KEGG pathway mmaa00730
Class: Metabolism > Metabolism of cofactors and vitamins
